# Mismatch repair - Nocardioidaceae bacterium TYQ2
KEGG pathway nbt03430
Organism: Nocardioidaceae bacterium TYQ2 (Prokaryotes > Bacteria > Actinomycetota > unclassified Nocardioidaceae)
Genes are placed on KEGG's reference pathway by orthology. The organism may not use every step.
Class: Genetic Information Processing > Replication and repair

Genes
  pcrA (KLP28_04725): DNA helicase PcrA [K03657; EC 5.6.2.4]
  KLP28_12660: ATP-dependent helicase [K03657; EC 5.6.2.4]
  KLP28_12680: ATP-dependent DNA helicase UvrD2 [K03657; EC 5.6.2.4]
  KLP28_12020: exodeoxyribonuclease VII large subunit [K03601; EC 3.1.11.6]
  KLP28_12015: exodeoxyribonuclease VII small subunit [K03602; EC 3.1.11.6]
  KLP28_03995: single-stranded DNA-binding protein [K03111]
  KLP28_06935: single-stranded DNA-binding protein [K03111]
  dnaE (KLP28_02140): DNA polymerase III subunit alpha [K02337; EC 2.7.7.7]
  dnaN (KLP28_06750): DNA polymerase III subunit beta [K02338; EC 2.7.7.7]
  KLP28_08355: DNA polymerase III subunit gamma and tau [K02343; EC 2.7.7.7]
  holA (KLP28_03655): DNA polymerase III subunit delta [K02340; EC 2.7.7.7]
  KLP28_08755: DNA polymerase III subunit delta' [K02341; EC 2.7.7.7]
  KLP28_02515: DEDD exonuclease domain-containing protein [K02342; EC 2.7.7.7]
  ligA (KLP28_15020): NAD-dependent DNA ligase LigA [K01972; EC 6.5.1.2]
